Propanoate metabolism in Dorea longicatena ERR2230069
Subsystem of AGORA2 Dorea longicatena ERR2230069, a genome-scale metabolic model of Dorea longicatena ERR2230069, version 2.01. It holds 4 reactions and 7 genes.

1. Acetoacetyl Coenzyme A:Acetate Coa-Transferase (AACOAT), EC 6.2.1.16
   Acetoacetate + ATP + CoA → Acetoacetyl-CoA + AMP + Diphosphate  (cytosol)
   Genes: unknown gene and ERR2230069.contigs.RAST.CDS.920
   Rhea 16120; KEGG R01357; MetaNetX MNXR95136

2. 2-Oxobutanoate formate lyase (OBTFL), EC 2.3.1.54
   2-Oxobutanoate + CoA → Formate + Propanoyl-CoA  (cytosol)
   Genes: ERR2230069.contigs.RAST.CDS.181 or ERR2230069.contigs.RAST.CDS.182 or ERR2230069.contigs.RAST.CDS.1826 or ERR2230069.contigs.RAST.CDS.1602
   MetaNetX MNXR3938

3. Phosphate acetyltransferase (PTA2), EC 2.3.1.8
   phosphate + Propanoyl-CoA → CoA + Propanoyl phosphate  (cytosol)
   Genes: ERR2230069.contigs.RAST.CDS.1948
   MetaNetX MNXR4501

4. Propionate kinase (PPAKr), EC 2.7.2.1
   ADP + Propanoyl phosphate ⇌ ATP + Propionate  (cytosol)
   Genes: ERR2230069.contigs.RAST.CDS.1949
   MetaNetX MNXR4375